IMP biosynthesis via salvage pathway in Desulfobotulus alkaliphilus

Class: Purine metabolism. Proteins placed by automatic annotation (unreviewed entries).

Sub-pathway: IMP from hypoxanthine
Step 1 of 1: hypoxanthine phosphoribosyltransferase (EC 2.4.2.8). Genes: LZ24_01617 (A0A562RTM2)
  GMP + diphosphate = guanine + 5-phospho-alpha-D-ribose 1-diphosphate [RHEA:25424]
  IMP + diphosphate = hypoxanthine + 5-phospho-alpha-D-ribose 1-diphosphate [RHEA:17973]
